Hippo signaling regulation
Mus musculus pathway, WikiPathways WP4540
This pathway was inferred from Homo sapiens pathway WP4540.gpml (WP4540_r142010) with a 98.0% conversion rate.
Classified as: disease pathway; Hippo signaling pathway; signaling pathway; malignant mesothelioma

Hippo signaling and the activation of YAP1/TAZ transcription is regulated by many other pathways (green labels) and factors. For example, the activation of SMAD and Beta catenin/TCF/LEF via TGF-beta signaling and WNT signaling pathways, respectively, enhanced the transcription of YAP1/TAZ target genes. This enhanced activity induces more aggressive  phenotypes of malignant mesothelioma cells such as cell proliferation, invasion, and epithelial–mesenchymal transition (EMT).
This pathway was created based on figure 2 from Sekido et al. Phosphorylation sites were added based on information from PhosphoSitePlus, www.phosphosite.org.

How the pathway is wired (the order is not curated; it follows the arrows of the diagram):
1. (Fgfr2, Kdr, Insr, Fgfr3, Igf1r, Kit, Fgfr1, Epha2, Egfr, Csf1r, Fgfr4, Flt1, Flt4, Ngfr, Met, Pdgfra, Pdgfrb, Tek, Flt3, Ntrk1, Ntrk2) leads to [PI3K/Akt signaling]
2. [PI3K/Akt signaling] inhibits Nf2 {P at Ser518}
3. Nf2 {P at Ser518} leads to Stk3:Mst1 {P at Thr183} complex
4. Nf2 {P at Ser518} inhibits Mtor
5. Stk3:Mst1 {P at Thr183} complex leads to Lats2 {P at Thr1041}:Lats1 {P at Thr1079} complex
6. Lats2 {P at Thr1041}:Lats1 {P at Thr1079} complex inhibits Wwtr1 {P at Ser89}:Yap1 {P at Ser127, P at Tyr407, P at Thr83} complex
7. Wwtr1 {P at Ser89}:Yap1 {P at Ser127, P at Tyr407, P at Thr83} complex leads to Wwtr1 {P at Ser89}:Yap1 {P at Ser127, P at Thr83, P at Tyr407} complex
8. Mtor leads to [PI3K/Akt signaling]
9. (Cdh1, Cdh10, Cdh11, Cdh12, Cdh13, Cdh15, Cdh16, Cdh17, Cdh18, Cdh19, Cdh2, Cdh20, Cdh22, Cdh24, Cdh3, Cdh4, Cdh5, Cdh6, Cdh7, Cdh8, Cdh9) leads to Nf2 {P at Ser518}
10. Gnai2:Gnai3 complex leads to (Cdc42, Rhoa, Rac1) (dashed line)
11. (Cdc42, Rhoa, Rac1) leads to F-actin
12. F-actin inhibits Lats2 {P at Thr1041}:Lats1 {P at Thr1079} complex
13. Gna11:GNAQ complex leads to Plcb1:Plcb2:Plcb3:Plcb4 complex
14. Plcb1:Plcb2:Plcb3:Plcb4 complex leads to Prkca:Prkcb:Prkcd:Prkce:Prkcg:Prkch:Prkci:Prkcq:Prkcz:Prkd3 complex (dashed line)
15. Prkca:Prkcb:Prkcd:Prkce:Prkcg:Prkch:Prkci:Prkcq:Prkcz:Prkd3 complex leads to (Cdc42, Rhoa, Rac1) (dashed line)
16. Gnal:Gnas complex leads to Prkaca:Prkacb:PRKACG:Prkar1a:Prkar1b:Prkar2a:Prkar2b complex (dashed line)
17. Prkaca:Prkacb:PRKACG:Prkar1a:Prkar1b:Prkar2a:Prkar2b complex inhibits (Cdc42, Rhoa, Rac1) (dashed line)
18. Prkaa1:Prkaa2:Prkab1:Prkab2:Prkag1:Prkag2:Prkag3 complex inhibits Wwtr1 {P at Ser89}:Yap1 {P at Ser127, P at Tyr407, P at Thr83} complex
19. [Mevalonate pathway] leads to (Cdc42, Rhoa, Rac1)
20. [TGF-beta signaling] leads to Smad3:Smad2 complex
21. [WNT signaling] leads to Lef1:Tcf7l1:Tcf7l2:Tcf7:Ctnnb1 complex

Also drawn, without a connecting line: (Tead1, Tead2, Tead3, Tead4)

Members (97): Prkaa1, Prkaa2, Prkab1, Prkab2, Prkag1, Prkag2, Prkag3, Cdh1, Cdh10, Cdh11, Cdh12, Cdh13, Cdh15, Cdh16, Cdh17, Cdh18, Cdh19, Cdh2, Cdh20, Cdh22, Cdh24, Cdh3, Cdh4, Cdh5, Cdh6, Cdh7, Cdh8, Cdh9, Gna11, Gnai2, Gnai3, Gnal, Gnaq, Gnas, Prkaca, Prkacb, Prkar1a, Prkar1b, Prkar2a, Prkar2b, Prkca, Prkcb, Prkcd, Prkce, Prkcg, Prkch, Prkci, Prkcq, Prkcz, Prkd3, Plcb1, Plcb2, Plcb3, Plcb4, Smad3, Cdc42, Smad2, Mtor, Lats2, Stk3, Lats1, Nf2, Mst1, Tead1, Tead2, Tead3, Tead4, Fgfr2, Kdr, Insr, Fgfr3, Igf1r, Kit, Fgfr1, Epha2, Egfr, Csf1r, Fgfr4, Flt1, Flt4, Ngfr, Met, Pdgfra, Pdgfrb, Tek, Flt3, Ntrk1, Ntrk2, Rhoa, Rac1, Lef1, Tcf7l1, Tcf7l2, Tcf7, Ctnnb1, Wwtr1, Yap1

Linked pathways: Mevalonate pathway; Energy stress; G protein signaling; TGF-beta signaling; PI3K/Akt signaling; WNT signaling
Diagram labels: Cadherin; RTK; AMPK; Rho GTPases; Nucleus
References:
- Sekido Y (2018) Targeting the Hippo Pathway Is a New Potential Therapeutic Modality for Malignant Mesothelioma. Cancers (Basel). PMID 29565815